Insect hormone biosynthesis - Bombyx mori (domestic silkworm)
KEGG pathway bmor00981
Organism: Bombyx mori (domestic silkworm) (Eukaryotes > Animals > Insects > Lepidoptera)
Genes are placed on KEGG's reference pathway by orthology. The organism may not use every step.
Class: Metabolism > Metabolism of terpenoids and polyketides

Juvenile hormone biosynthesis, insects, farnesyl-PP => juvenile hormone III (module M01047, complete in this genome)
1) trans,trans-Farnesyl diphosphate => (2E,6E)-Farnesol. trans,trans-Farnesyl diphosphate + 2 H2O <=> (2E,6E)-Farnesol + 2 Orthophosphate (R08144, EC 3.1.3.-). Catalysed by farnesyl diphosphate phosphatase: 101743457, 732865.
2) (2E,6E)-Farnesol => 2-trans,6-trans-Farnesal. (2E,6E)-Farnesol + NADP+ <=> 2-trans,6-trans-Farnesal + NADPH + H+ (R03264, EC 1.1.1.216). Catalysed by NADP+-dependent farnesol dehydrogenase: 101741066, 101735830.
3) 2-trans,6-trans-Farnesal => Farnesoic acid. 2-trans,6-trans-Farnesal + NAD+ + H2O <=> Farnesoic acid + NADH + H+ (R08146, EC 1.2.1.3). Catalysed by aldehyde dehydrogenase (NAD+): 105842100, 101740694, 692889, Aldh (733015), 692988.
4) Farnesoic acid => Methyl farnesoate. Farnesoic acid + S-Adenosyl-L-methionine <=> Methyl farnesoate + S-Adenosyl-L-homocysteine (R08147, EC 2.1.1.325). Catalysed by juvenile hormone-III synthase: 101738236, Jhamt (692445), 101745245, 101745533, 101742799, 101743036, 101742377.
5) Methyl farnesoate => Juvenile hormone III. Methyl farnesoate + [Reduced NADPH---hemoprotein reductase] + Oxygen <=> Juvenile hormone III + [Oxidized NADPH---hemoprotein reductase] + H2O (R08148, EC 1.14.14.127). Catalysed by methyl farnesoate epoxidase / farnesoate epoxidase: P450 (100286798).
6) From the product of step 3: Farnesoic acid => Juvenile hormone III acid. Farnesoic acid + [Reduced NADPH---hemoprotein reductase] + Oxygen <=> Juvenile hormone III acid + [Oxidized NADPH---hemoprotein reductase] + H2O (R10925, EC 1.14.14.128). Catalysed by methyl farnesoate epoxidase / farnesoate epoxidase: P450.
7) Juvenile hormone III acid => Juvenile hormone III. Juvenile hormone III acid + S-Adenosyl-L-methionine <=> Juvenile hormone III + S-Adenosyl-L-homocysteine (R08151, EC 2.1.1.325). Catalysed by juvenile hormone-III synthase: 101738236, Jhamt, 101745245, 101745533, 101742799, 101743036, 101742377.

Molting hormone biosynthesis, insects, 2,22,25-trideoxyecdysone => ecdysone => 20-hydroxyecdysone (module M01013, complete in this genome)
1) 2,22,25-Trideoxyecdysone <=> 2,22-Dideoxyecdysone (R08133, EC 1.14.-.-). Catalysed by ecdysteroid 25-hydroxylase: phtm (100127116).
2) 2,22-Dideoxyecdysone => 2-Deoxyecdysone. 2,22-Dideoxyecdysone + Oxygen + 2 Reduced adrenal ferredoxin + 2 H+ <=> 2-Deoxyecdysone + 2 Oxidized adrenal ferredoxin + H2O (R08134, EC 1.14.15.44). Catalysed by 3-dehydro-2,22-dideoxyecdysone 22-hydroxylase: dib (692499).
3) 2-Deoxyecdysone <=> Ecdysone (R08135, EC 1.14.-.-). Catalysed by ecdysteroid 2-hydroxylase: sad (100127120).
4) Ecdysone => 20-Hydroxyecdysone. Ecdysone + Reduced acceptor + Oxygen <=> 20-Hydroxyecdysone + Acceptor + H2O (R02374, EC 1.14.99.22). Catalysed by ecdysone 20-monooxygenase: shd (100127102).

Further reactions
  Juvenile hormone III acid => (10S)-Juvenile hormone III acid diol. Juvenile hormone III acid + H2O <=> (10S)-Juvenile hormone III acid diol (R08152). Catalysed by juvenile hormone epoxide hydrolase: Jheh-lp1 (100307008), Jheh-lp2 (100307009), Jheh-lp3 (100307010), Jheh2 (692686), Jheh-lp4 (100307011), jheh-lp5 (100415790).
  Juvenile hormone III => (10S)-Juvenile hormone III diol. Juvenile hormone III + H2O <=> (10S)-Juvenile hormone III diol (R08153). Catalysed by juvenile hormone epoxide hydrolase: Jheh-lp1, Jheh-lp2, Jheh-lp3, Jheh2, Jheh-lp4, jheh-lp5.
  (10S)-Juvenile hormone III diol => (10S)-Juvenile hormone III diol phosphate. (10S)-Juvenile hormone III diol + ATP <=> (10S)-Juvenile hormone III diol phosphate + ADP (R08154). Catalysed by juvenile hormone diol kinase: Jhdk (692634).
  20-Hydroxyecdysone <=> 20,26-Dihydroxyecdysone (R08143, EC 1.14.-.-). Catalysed by 26-hydroxylase: Cyp18a1 (100036578), 101740852.
  Cholesterol => 7-Dehydrocholesterol. Cholesterol + Oxygen + NADH + H+ <=> 7-Dehydrocholesterol + NAD+ + 2 H2O (R11007, EC 1.14.19.21). Catalysed by cholesterol 7-desaturase: nvd (733067).
  7-Dehydrocholesterol <=> 14alpha-Hydroxy-5beta-cholest-7-ene-3,6-dione (R08132). Catalysed by cytochrome P450 family 307 subfamily A: Cyp307a1 (100127052).
  14alpha-Hydroxy-5beta-cholest-7-ene-3,6-dione <=> 2,22-Dideoxy-3-dehydroecdysone (R08136, EC 1.14.-.-). Catalysed by ecdysteroid 25-hydroxylase: phtm.
  2,22-Dideoxy-3-dehydroecdysone => 3-Dehydro-2-deoxyecdysone. 2,22-Dideoxy-3-dehydroecdysone + Oxygen + 2 Reduced adrenal ferredoxin + 2 H+ <=> 3-Dehydro-2-deoxyecdysone + 2 Oxidized adrenal ferredoxin + H2O (R08138, EC 1.14.15.44). Catalysed by 3-dehydro-2,22-dideoxyecdysone 22-hydroxylase: dib.
  3-Dehydro-2-deoxyecdysone <=> 3-Dehydroecdysone (R08139, EC 1.14.-.-). Catalysed by ecdysteroid 2-hydroxylase: sad.
  Cholesterol => 7-Dehydrocholesterol. Cholesterol + Oxygen + NADPH + H+ <=> 7-Dehydrocholesterol + NADP+ + 2 H2O (R11008, EC 1.14.19.21). Catalysed by cholesterol 7-desaturase: nvd.

Modules complete in this genome
  Molting hormone biosynthesis, insects, 2,22,25-trideoxyecdysone => ecdysone => 20-hydroxyecdysone (M01013)
  Juvenile hormone biosynthesis, insects, farnesyl-PP => juvenile hormone III (M01047)
